# Aminobenzoate degradation - Shewanella aegiceratis
KEGG pathway saeg00627
Organism: Shewanella aegiceratis (Prokaryotes > Bacteria > other Gammaproteobacteria > Shewanella)
Projected from a reference pathway through KEGG orthologs, so not all of it need apply to this organism.
Class: Metabolism > Xenobiotics biodegradation and metabolism

Reactions
  Benzoyl phosphate => Benzoate. Benzoyl phosphate + H2O <=> Benzoate + Orthophosphate (R01421, EC 3.6.1.7). Catalysed by acylphosphatase: K0H80_08290.
  Phenol => 4-Hydroxybenzoate. 4-Hydroxybenzoate <=> Phenol + CO2 (R01238, EC 4.1.1.61). Catalysed by flavin prenyltransferase: K0H80_16115.
